Pathway: Glycerolipid metabolism - Gracilinema caldarium
KEGG pathway scd00561
Organism: Gracilinema caldarium (Prokaryotes > Bacteria > Spirochaetota > Gracilinema)
Derived from the reference map by orthology, which does not show that the pathway is active here.
Class: Metabolism > Lipid metabolism

Reactions:
  1-Acyl-sn-glycerol 3-phosphate => Phosphatidate. Phosphatidate + CoA <=> 1-Acyl-sn-glycerol 3-phosphate + Acyl-CoA (R02241, EC 2.3.1.51). Catalysed by 1-acyl-sn-glycerol-3-phosphate acyltransferase: Spica_0249, Spica_1617.
  Glycerol => sn-Glycerol 3-phosphate. ATP + Glycerol <=> ADP + sn-Glycerol 3-phosphate (R00847, EC 2.7.1.30). Catalysed by glycerol kinase: Spica_0199.
  Digalactosyl-diacylglycerol => 1,2-Diacyl-3-beta-D-galactosyl-sn-glycerol. Digalactosyl-diacylglycerol + H2O <=> 1,2-Diacyl-3-beta-D-galactosyl-sn-glycerol + D-Galactose (R04470, EC 3.2.1.22). Catalysed by alpha-galactosidase: Spica_0299, Spica_2220, Spica_2490.
  1,2-Diacyl-sn-glycerol => 1,2-Diacyl-3-alpha-D-glucosyl-sn-glycerol. UDP-glucose + 1,2-Diacyl-sn-glycerol <=> UDP + 1,2-Diacyl-3-alpha-D-glucosyl-sn-glycerol (R10850, EC 2.4.1.337). Catalysed by 1,2-diacylglycerol 3-alpha-glucosyltransferase: Spica_1259.
  D-Glycerate => 2-Phospho-D-glycerate. D-Glycerate + ATP <=> 2-Phospho-D-glycerate + ADP (R08572, EC 2.7.1.165). Catalysed by glycerate 2-kinase: Spica_0250.
  Glycerol <=> D-Glyceraldehyde. Glycerol + NADP+ <=> D-Glyceraldehyde + NADPH + H+ (R01041, EC 1.1.1.2). Catalysed by alcohol dehydrogenase (NADP+): Spica_2348.
